Protoheme biosynthesis in Edaphobacter modestus

Class: Porphyrin-containing compound metabolism. Proteins placed by automatic annotation (unreviewed entries).

Sub-pathway: protoheme from protoporphyrin-IX
Step 1 of 1: protoporphyrin ferrochelatase (EC 4.98.1.1); coproporphyrin ferrochelatase (EC 4.99.1.9). Genes: hemH (BDD14_2610, A0A4Q7YTH5), hemH (BDD14_3741, A0A4Q7YYD4)
  heme b + 2 H(+) = protoporphyrin IX + Fe(2+) [RHEA:22584]
  Fe-coproporphyrin III + 2 H(+) = coproporphyrin III + Fe(2+) [RHEA:49572]

Not placed at a step:
Member: coproporphyrinogen III oxidase (coproporphyrin-forming) (EC 1.3.3.15). Genes: BDD14_2611 (A0A4Q7YVL6)
  coproporphyrinogen III + 3 O2 = coproporphyrin III + 3 H2O2 [RHEA:43436]
